Organism: Canis lupus familiaris

Receptors in cell-cell communication lists:
1. EFNA4: listed by ConnectomeDB2025; inferred from the human pair; PMID 22568954
2. EFNB1: listed by ConnectomeDB2025; inferred from the human pair; PMID 22568954
3. EFNB2: listed by ConnectomeDB2025; inferred from the human pair; PMID 22568954
4. EFNB3: listed by ConnectomeDB2025; inferred from the human pair; PMID 22568954
5. EPHA2: listed by ConnectomeDB2025; inferred from the human pair; PMID 21737611
6. EPHB2: listed by ConnectomeDB2025; inferred from the human pair; PMID 21737611

Ligand: EPHB6